A KEGG organism pathway
Organism: Sulfurifustis variabilis (Prokaryotes > Bacteria > other Gammaproteobacteria > Sulfurifustis)
Derived from the reference map by orthology, which does not show that the pathway is active here.

[Genes]
- SVA_0394: polyphosphate kinase [K00937; EC 2.7.4.1]
- SVA_2393: polynucleotide phosphorylase/polyadenylase [K00962; EC 2.7.7.8]
- SVA_2131: poly(A) polymerase [K00970; EC 2.7.7.19]
- SVA_1648: enolase [K01689; EC 4.2.1.11]
- SVA_3846: transcription termination factor Rho [K03628]
- SVA_2663: ATP-dependent DNA helicase RecQ [K03654; EC 5.6.2.4]
- SVA_1928: host factor-I protein [K03666]
- SVA_3844: RNA helicase [K03732; EC 5.6.2.7]
- SVA_2435: molecular chaperone DnaK [K04043]
- SVA_1865: molecular chaperone GroEL [K04077; EC 5.6.1.7]
- SVA_3820: molecular chaperone GroEL [K04077; EC 5.6.1.7]
- SVA_1891: ribonuclease E [K08300; EC 3.1.26.12]
- SVA_1157: putative (di)nucleoside polyphosphate hydrolase [K08311; EC 3.6.1.-]
- SVA_1059: RNA helicase [K11927; EC 5.6.2.7]
- SVA_1804: RNA helicase [K11927; EC 5.6.2.7]
- SVA_1920: exoribonuclease R [K12573; EC 3.1.13.1]

The pathway described above: RNA degradation - Sulfurifustis variabilis
KEGG pathway sva03018
Class: Genetic Information Processing > Folding, sorting and degradation

The correct processing, quality control and turnover of cellular RNA molecules are critical to many aspects in the expression of genetic information. In eukaryotes, two major pathways of mRNA decay exist and both pathways are initiated by poly(A) shortening of the mRNA. In the 5' to 3' pathway, this is followed by decapping which then permits the 5' to 3' exonucleolytic degradation of transcripts. In the 3' to 5' pathway, the exosome, a large multisubunit complex, plays a key role. The exosome exists in archaeal cells, too. In bacteria, endoribonuclease E, a key enzyme involved in RNA decay and processing, organizes a protein complex called degradosome. RNase E or R interacts with the phosphate-dependent exoribonuclease polynucleotide phosphorylase, DEAD-box helicases, and additional factors in the RNA-degrading complex.
